UDP-N-acetyl-alpha-D-glucosamine biosynthesis in Halovenus carboxidivorans

Class: Nucleotide-sugar biosynthesis. Proteins placed by automatic annotation (unreviewed entries).

Sub-pathway: UDP-N-acetyl-alpha-D-glucosamine from N-acetyl-alpha-D-glucosamine 1-phosphate
Step 1 of 1: UDP-N-acetylglucosamine diphosphorylase (EC 2.7.7.23); glucosamine-1-phosphate N-acetyltransferase (EC 2.3.1.157). Genes: GRX03_04860 (A0A6B0TCL0)
  N-acetyl-alpha-D-glucosamine 1-phosphate + UTP + H(+) = UDP-N-acetyl-alpha-D-glucosamine + diphosphate [RHEA:13509]
  alpha-D-glucosamine 1-phosphate + acetyl-CoA = N-acetyl-alpha-D-glucosamine 1-phosphate + CoA + H(+) [RHEA:13725]
